DNA replication in Flavobacterium commune

Class: Genetic information processing. Proteins placed by automatic annotation (unreviewed entries).

Member: ribonucleoside-diphosphate reductase (EC 1.17.4.1). Genes: BIW12_08110 (A0A1D9PA10)
  a 2'-deoxyribonucleoside 5'-diphosphate + [thioredoxin]-disulfide + H2O = a ribonucleoside 5'-diphosphate + [thioredoxin]-dithiol [RHEA:23252]
Other members. Genes: BIW12_08105 (A0A1D9PA03)
